A KEGG organism pathway
Organism: Actinobacillus equuli subsp. equuli (Prokaryotes > Bacteria > other Gammaproteobacteria > Actinobacillus)
The steps and any description are KEGG's general ones. This genome's genes are matched to them by orthology.

## Reaction sequence 1
1. Phosphatidate => CDP-diacylglycerol. CTP + Phosphatidate <=> Diphosphate + CDP-diacylglycerol (R01799, EC 2.7.7.41). Catalysed by phosphatidate cytidylyltransferase: ACEE_02420.
2. CDP-diacylglycerol => Phosphatidylserine. CDP-diacylglycerol + L-Serine <=> CMP + Phosphatidylserine (R01800, EC 2.7.8.8). Catalysed by CDP-diacylglycerol---serine O-phosphatidyltransferase: pssA (ACEE_07260).
3. Phosphatidylserine => Phosphatidylethanolamine. Phosphatidylserine <=> Phosphatidylethanolamine + CO2 (R02055, EC 4.1.1.65). Catalysed by phosphatidylserine decarboxylase: ACEE_10605.

## Further reactions
- 1,2-Diacyl-sn-glycerol => Phosphatidate. ATP + 1,2-Diacyl-sn-glycerol <=> ADP + Phosphatidate (R02240, EC 2.7.1.107). Catalysed by diacylglycerol kinase (ATP): ACEE_03195.
- sn-Glycero-3-phosphocholine => sn-Glycerol 3-phosphate + Choline. sn-Glycero-3-phosphocholine + H2O <=> Choline + sn-Glycerol 3-phosphate (R01030, EC 3.1.4.46). Catalysed by glycerophosphoryl diester phosphodiesterase: ACEE_05410.
- sn-Glycerol 3-phosphate <=> Glycerone phosphate. sn-Glycerol 3-phosphate + NAD+ <=> Glycerone phosphate + NADH + H+ (R00842, EC 1.1.1.94). Catalysed by glycerol-3-phosphate dehydrogenase (NAD(P)+): ACEE_10775.
- 1-Acyl-sn-glycerol 3-phosphate => Phosphatidate. Phosphatidate + CoA <=> 1-Acyl-sn-glycerol 3-phosphate + Acyl-CoA (R02241, EC 2.3.1.51). Catalysed by 1-acyl-sn-glycerol-3-phosphate acyltransferase: ACEE_10255.
- sn-Glycerol 3-phosphate <=> Glycerone phosphate. sn-Glycerol 3-phosphate + NADP+ <=> Glycerone phosphate + NADPH + H+ (R00844, EC 1.1.1.94). Catalysed by glycerol-3-phosphate dehydrogenase (NAD(P)+): ACEE_10775.
- sn-Glycerol 3-phosphate <=> Glycerone phosphate. sn-Glycerol 3-phosphate + FAD <=> Glycerone phosphate + FADH2 (R00848, EC 1.1.5.3). Catalysed by glycerol-3-phosphate dehydrogenase: ACEE_05405; glycerol-3-phosphate dehydrogenase subunit B: ACEE_05400; glycerol-3-phosphate dehydrogenase subunit C: glpC (ACEE_05395).
- sn-Glycerol 3-phosphate => 1-Acyl-sn-glycerol 3-phosphate. sn-Glycerol 3-phosphate + Acyl-CoA <=> 1-Acyl-sn-glycerol 3-phosphate + CoA (R00851, EC 2.3.1.15). Catalysed by glycerol-3-phosphate O-acyltransferase: ACEE_06070.
- sn-Glycerol 3-phosphate => 1-Acyl-sn-glycerol 3-phosphate. Acyl phosphate + sn-Glycerol 3-phosphate <=> 1-Acyl-sn-glycerol 3-phosphate + Orthophosphate (R12241, EC 2.3.1.275). Catalysed by acyl phosphate:glycerol-3-phosphate acyltransferase: ACEE_07575.
- sn-Glycero-3-phosphoethanolamine => Ethanolamine + sn-Glycerol 3-phosphate. sn-Glycero-3-phosphoethanolamine + H2O <=> Ethanolamine + sn-Glycerol 3-phosphate (R01470, EC 3.1.4.46). Catalysed by glycerophosphoryl diester phosphodiesterase: ACEE_05410.
- CDP-diacylglycerol => Phosphatidylglycerophosphate. CDP-diacylglycerol + sn-Glycerol 3-phosphate <=> CMP + Phosphatidylglycerophosphate (R01801, EC 2.7.8.5). Catalysed by CDP-diacylglycerol---glycerol-3-phosphate 3-phosphatidyltransferase: ACEE_01310.
- Phosphatidylglycerophosphate => Phosphatidylglycerol. Phosphatidylglycerophosphate + H2O <=> Phosphatidylglycerol + Orthophosphate (R02029, EC 3.1.3.27). Catalysed by phosphatidylglycerophosphatase A: ACEE_06275; phosphatidylglycerophosphatase B: ACEE_02440.

This pathway is Glycerophospholipid metabolism - Actinobacillus equuli subsp. equuli.
KEGG pathway aeu00564
Class: Metabolism > Lipid metabolism

## Modules complete in this genome
- Phosphatidylethanolamine (PE) biosynthesis, PA => PS => PE (M00093)
